EMBL GEMs Pseudarthrobacter phenanthrenivorans Sphe3: Transport, Inner Membrane
Organism: Pseudarthrobacter phenanthrenivorans Sphe3
140 reactions and 76 genes.
The model file names no subsystems; reactions are grouped by the subsystem or pathway that their identifiers have in BiGG, VMH, KEGG or MetaCyc, so a group may be only a fragment of its pathway.

reaction | equation | compartment | EC | gene rule | PMID
12DGR160tipp: 1,2 diacylglycerol transport via flipping (periplasm to cytoplasm, n-C16:0) | 1,2-Diacyl-sn-glycerol (dihexadecanoyl, n-C16:0) [periplasm] → 1,2-Diacyl-sn-glycerol (dihexadecanoyl, n-C16:0) [cytosol] | several | - | - | -
12DGR161tipp: 1,2 diacylglycerol transport via flipping (periplasm to cytoplasm, n-C16:1) | 1,2-Diacyl-sn-glycerol (dihexadec-9-enoyl, n-C16:1) [periplasm] → 1,2-Diacyl-sn-glycerol (dihexadec-9-enoyl, n-C16:1) [cytosol] | several | - | - | -
12DGR180tipp: 1,2 diacylglycerol transport via flipping (periplasm to cytoplasm, n-C18:0) | 1,2-Diacyl-sn-glycerol (dioctadecanoyl, n-C18:0) [periplasm] → 1,2-Diacyl-sn-glycerol (dioctadecanoyl, n-C18:0) [cytosol] | several | - | - | -
12DGR181tipp: 1,2 diacylglycerol transport via flipping (periplasm to cytoplasm, n-C18:1) | 1,2-Diacyl-sn-glycerol (dioctadec-11-enoyl, n-C18:1) [periplasm] → 1,2-Diacyl-sn-glycerol (dioctadec-11-enoyl, n-C18:1) [cytosol] | several | - | - | -
2AGPA120tipp: 2-Acyl-sn-glycero-3-phosphatidate (n-C12:0) transporter via facilitated diffusion (periplasm) | 2-dodecanoyl-sn-glycerol 3-phosphate [periplasm] → 2-dodecanoyl-sn-glycerol 3-phosphate [cytosol] | several | - | - | -
2AGPA140tipp: 2-Acyl-sn-glycero-3-phosphatidate (n-C14:0) transporter via facilitated diffusion (periplasm) | 2-tetradecanoyl-sn-glycerol 3-phosphate [periplasm] → 2-tetradecanoyl-sn-glycerol 3-phosphate [cytosol] | several | - | - | -
2AGPA141tipp: 2-Acyl-sn-glycero-3-phosphatidate (n-C14:1) transporter via facilitated diffusion (periplasm) | 2-tetradec-7-enoyl-sn-glycerol 3-phosphate [periplasm] → 2-tetradec-7-enoyl-sn-glycerol 3-phosphate [cytosol] | several | - | - | -
2AGPA161tipp: 2-Acyl-sn-glycero-3-phosphatidate (n-C16:1) transporter via facilitated diffusion (periplasm) | 2-hexadec-9-enoyl-sn-glycerol 3-phosphate [periplasm] → 2-hexadec-9-enoyl-sn-glycerol 3-phosphate [cytosol] | several | - | - | -
2AGPA180tipp: 2-Acyl-sn-glycero-3-phosphatidate (n-C18:0) transporter via facilitated diffusion (periplasm) | 2-octadecanoyl-sn-glycerol 3-phosphate [periplasm] → 2-octadecanoyl-sn-glycerol 3-phosphate [cytosol] | several | - | - | -
2AGPE120tipp: 2-Acyl-sn-glycero-3-phosphoethanolamine (n-C12:0) transporter via facilitated diffusion (periplasm) | 2-Acyl-sn-glycero-3-phosphoethanolamine (n-C12:0) [periplasm] → 2-Acyl-sn-glycero-3-phosphoethanolamine (n-C12:0) [cytosol] | several | - | - | -
2AGPE140tipp: 2-Acyl-sn-glycero-3-phosphoethanolamine (n-C14:0) transporter via facilitated diffusion (periplasm) | 2-Acyl-sn-glycero-3-phosphoethanolamine (n-C14:0) [periplasm] → 2-Acyl-sn-glycero-3-phosphoethanolamine (n-C14:0) [cytosol] | several | - | - | -
2AGPE141tipp: 2-Acyl-sn-glycero-3-phosphoethanolamine (n-C14:1) transporter via facilitated diffusion (periplasm) | 2-Acyl-sn-glycero-3-phosphoethanolamine (n-C14:1) [periplasm] → 2-Acyl-sn-glycero-3-phosphoethanolamine (n-C14:1) [cytosol] | several | - | - | -
2AGPE160tipp: 2-Acyl-sn-glycero-3-phosphoethanolamine (n-C16:0) transporter via facilitated diffusion (periplasm) | 2-Acyl-sn-glycero-3-phosphoethanolamine (n-C16:0) [periplasm] → 2-Acyl-sn-glycero-3-phosphoethanolamine (n-C16:0) [cytosol] | several | - | - | -
2AGPE161tipp: 2-Acyl-sn-glycero-3-phosphoethanolamine (n-C16:1) transporter via facilitated diffusion (periplasm) | 2-Acyl-sn-glycero-3-phosphoethanolamine (n-C16:1) [periplasm] → 2-Acyl-sn-glycero-3-phosphoethanolamine (n-C16:1) [cytosol] | several | - | - | -
2AGPE180tipp: 2-Acyl-sn-glycero-3-phosphoethanolamine (n-C18:0) transporter via facilitated diffusion (periplasm) | 2-Acyl-sn-glycero-3-phosphoethanolamine (n-C18:0) [periplasm] → 2-Acyl-sn-glycero-3-phosphoethanolamine (n-C18:0) [cytosol] | several | - | - | -
2AGPE181tipp: 2-Acyl-sn-glycero-3-phosphoethanolamine (n-C18:1) transporter via facilitated diffusion (periplasm) | 2-Acyl-sn-glycero-3-phosphoethanolamine (n-C18:1) [periplasm] → 2-Acyl-sn-glycero-3-phosphoethanolamine (n-C18:1) [cytosol] | several | - | - | -
2AGPG160tipp: 2-Acyl-sn-glycero-3-phosphoglycerol (n-C16:0) transporter via facilitated diffusion (periplasm) | 2-Acyl-sn-glycero-3-phosphoglycerol (n-C16:0) [periplasm] → 2-Acyl-sn-glycero-3-phosphoglycerol (n-C16:0) [cytosol] | several | - | - | -
2AGPG180tipp: 2-Acyl-sn-glycero-3-phosphoglycerol (n-C18:0) transporter via facilitated diffusion (periplasm) | 2-Acyl-sn-glycero-3-phosphoglycerol (n-C18:0) [periplasm] → 2-Acyl-sn-glycero-3-phosphoglycerol (n-C18:0) [cytosol] | several | - | - | -
3OXOADPt_pp: 3OXOADPt LPAREN pp RPAREN | H+ [periplasm] + 3-Oxoadipate [periplasm] ⇌ H+ [cytosol] + 3-Oxoadipate [cytosol] | several | - | WP_013602557.1 | -
4HBALDt2pp: 4-hydroxybenzoaldehyde transport in via proton symport  (periplasm) | H+ [periplasm] + 4-Hydroxybenzaldehyde [periplasm] → H+ [cytosol] + 4-Hydroxybenzaldehyde [cytosol] | several | - | - | -
4HOXPACt2pp: 4 hydroxyphenylacetate transport in via proton symport periplasm | H+ [periplasm] + 4-Hydroxyphenylacetate [periplasm] → H+ [cytosol] + 4-Hydroxyphenylacetate [cytosol] | several | - | WP_013599539.1 or WP_013600010.1 or WP_013600693.1 or WP_013601082.1 | -
ACGAptspp: N-Acetyl-D-glucosamine transport via PEP:Pyr PTS  (periplasm) | Phosphoenolpyruvate [cytosol] + N-Acetyl-D-glucosamine [periplasm] → N-Acetyl-D-glucosamine 6-phosphate [cytosol] + Pyruvate [cytosol] | several | - | (WP_013599585.1 and WP_013602543.1) or (WP_013599585.1 and WP_013602545.1 and WP_013602799.1) | -
PYRt2rpp: Pyruvate reversible transport via proton symport (periplasm) | H+ [periplasm] + Pyruvate [periplasm] ⇌ H+ [cytosol] + Pyruvate [cytosol] | several | - | WP_041652009.1 | -
ACt2rpp: Acetate reversible transport via proton symport (periplasm) | Acetate [periplasm] + H+ [periplasm] ⇌ Acetate [cytosol] + H+ [cytosol] | several | - | WP_013602552.1 or WP_041652009.1 | -
ACt4pp: Na+/Acetate symport (periplasm) | Acetate [periplasm] + Sodium [periplasm] ⇌ Acetate [cytosol] + Sodium [cytosol] | several | - | WP_013600482.1 or WP_041652009.1 | -
ADEt2rpp: Adenine transport via proton symport (reversible) (periplasm) | Adenine [periplasm] + H+ [periplasm] ⇌ Adenine [cytosol] + H+ [cytosol] | several | - | WP_013602334.1 | -
AKGt2rpp: 2-oxoglutarate reversible transport via symport (periplasm) | 2-Oxoglutarate [periplasm] + H+ [periplasm] ⇌ 2-Oxoglutarate [cytosol] + H+ [cytosol] | several | - | WP_013599764.1 | -
ALAALAabcpp: D-alanyl-D-alanine (DalaDala) transport via ABC system (periplasm) | ATP [cytosol] + H2O [cytosol] + D-Alanyl-D-alanine [periplasm] → ADP [cytosol] + D-Alanyl-D-alanine [cytosol] + H+ [cytosol] + Phosphate [cytosol] | several | - | (WP_013599845.1 and WP_013600205.1 and WP_013600783.1 and WP_013601459.1 and WP_013601626.1) or (WP_013600205.1 and WP_013600782.1 and WP_013600783.1 and WP_013601459.1 and WP_013601626.1) | -
ALLTNt2rpp: Allantoin transport in via proton symport (periplasm) | Allantoin [periplasm] + H+ [periplasm] ⇌ Allantoin [cytosol] + H+ [cytosol] | several | - | WP_013602327.1 | -
ARBt3ipp: L-arabinose transport via proton antiport (periplasm) | L-Arabinose [cytosol] + H+ [periplasm] → H+ [cytosol] + L-Arabinose [periplasm] | several | - | WP_013600064.1 or WP_013600577.1 | -
ARGabcpp: L-arginine transport via ABC system (periplasm) | ATP [cytosol] + H2O [cytosol] + L-Arginine [periplasm] → ADP [cytosol] + L-Arginine [cytosol] + H+ [cytosol] + Phosphate [cytosol] | several | 3.6.3.21 | WP_013601961.1 and WP_013602625.1 | -
ASNt2rpp: L-asparagine reversible transport via proton symport (periplasm) | L-Asparagine [periplasm] + H+ [periplasm] ⇌ L-Asparagine [cytosol] + H+ [cytosol] | several | - | WP_013602774.1 | -
ASPt2_2pp: Aspartate transport via proton symport (2 H) (periplasm) | L-Aspartate [periplasm] + 2 H+ [periplasm] → L-Aspartate [cytosol] + 2 H+ [cytosol] | several | - | WP_013602552.1 | -
ASPt2pp: L-aspartate transport in via proton symport (periplasm) | L-Aspartate [periplasm] + H+ [periplasm] → L-Aspartate [cytosol] + H+ [cytosol] | several | - | WP_013600403.1 | -
BTOHt2rpp: Butanol transport via proton symport (periplasm) | H+ [periplasm] + Butanol [periplasm] ⇌ H+ [cytosol] + Butanol [cytosol] | several | - | - | -
BUTt2rpp: Butyrate transport via proton symport, reversible (periplasm) | Butyrate (n-C4:0) [periplasm] + H+ [periplasm] ⇌ Butyrate (n-C4:0) [cytosol] + H+ [cytosol] | several | - | WP_041652009.1 | -
BUTt4pp: Butyrate transport via sodium symport (periplasm) | Butyrate (n-C4:0) [periplasm] + Sodium [periplasm] → Butyrate (n-C4:0) [cytosol] + Sodium [cytosol] | several | - | WP_041652009.1 | -
BZALCt2pp: Benzyl alcohol transport in via proton symport (periplasm) | H+ [periplasm] + Benzyl alcohol [periplasm] → H+ [cytosol] + Benzyl alcohol [cytosol] | several | - | - | -
BZt1pp: Benzoate transport in via proton symport (periplasm) | H+ [periplasm] + Benzoate [periplasm] → H+ [cytosol] + Benzoate [cytosol] | several | - | WP_013602552.1 or WP_013602956.1 | -
CA2abcpp: Calcium transport via ABC system (periplasm) | ATP [cytosol] + H2O [cytosol] + Calcium [periplasm] → ADP [cytosol] + Calcium [cytosol] + H+ [cytosol] + Phosphate [cytosol] | several | 3.6.3.8 | WP_013601164.1 or WP_013601172.1 | -
CELBpts: Cellobiose transport via PEPPyr PTS | Phosphoenolpyruvate [cytosol] + Cellobiose [extracellular space] → Pyruvate [cytosol] + 6pgg c [cytosol] | several | - | - | -
CGLYabcpp: L-Cysteinylglycine (Cys-Gly) transport via ABC system (periplasm) | ATP [cytosol] + H2O [cytosol] + Cys-Gly [periplasm] → ADP [cytosol] + Cys-Gly [cytosol] + H+ [cytosol] + Phosphate [cytosol] | several | - | (WP_013599845.1 and WP_013600205.1 and WP_013600783.1 and WP_013601459.1 and WP_013601626.1) or (WP_013600205.1 and WP_013600782.1 and WP_013600783.1 and WP_013601459.1 and WP_013601626.1) | -
CRNDt2rpp: D-carnitine outward transport (H+ antiport) | D-Carnitine [periplasm] + H+ [periplasm] ⇌ D-Carnitine [cytosol] + H+ [cytosol] | several | - | WP_013599580.1 | -
CRNt2rpp: L-carnitine outward transport (H+ antiport) | L-Carnitine [periplasm] + H+ [periplasm] ⇌ L-Carnitine [cytosol] + H+ [cytosol] | several | - | WP_013599580.1 | -
CTBTabcpp: Crotonobetaine transport via ABC system (periplasm) | ATP [cytosol] + H2O [cytosol] + Crotonobetaine [periplasm] → ADP [cytosol] + Crotonobetaine [cytosol] + H+ [cytosol] + Phosphate [cytosol] | several | - | - | -
CTBTt2rpp: Cronobetaine outward transport (H+ antiport) | Crotonobetaine [periplasm] + H+ [periplasm] ⇌ Crotonobetaine [cytosol] + H+ [cytosol] | several | - | WP_013599580.1 | -
DALAt2pp: D-alanine transport in via proton symport (periplasm) | D-Alanine [periplasm] + H+ [periplasm] → D-Alanine [cytosol] + H+ [cytosol] | several | - | - | -
DARBt3ipp: D-arabinose transport via proton antiport (periplasm) | H+ [periplasm] + D Arabinose [cytosol] → H+ [cytosol] + D Arabinose [periplasm] | several | - | WP_013600064.1 or WP_041652472.1 | -
D_LACt2pp: D-lactate transport via proton symport (periplasm) | H+ [periplasm] + D-Lactate [periplasm] ⇌ H+ [cytosol] + D-Lactate [cytosol] | several | - | WP_013602076.1 | -
FACOAL40It2pp: Fatty-acid--CoA ligase (isobutanoate transport via vectoral Co-A coupling) | ATP [cytosol] + CoA [cytosol] + H+ [periplasm] + Isobutyrate [periplasm] → AMP [cytosol] + H+ [cytosol] + Diphosphate [cytosol] + Isobutyryl-CoA [cytosol] | several | - | WP_013602166.1 | -
FACOAL40t2pp: Fatty-acid--CoA ligase (butanoate transport via vectoral Co-A coupling) | ATP [cytosol] + CoA [cytosol] + Butyrate (n-C4:0) [periplasm] + H+ [periplasm] → AMP [cytosol] + Butanoyl-CoA [cytosol] + H+ [cytosol] + Diphosphate [cytosol] | several | - | WP_013602166.1 | -
FE3Gabcpp: Iron (III) transport via ABC system (GTP) (periplasm) | GTP [cytosol] + H2O [cytosol] + Fe3+ [periplasm] → Fe3+ [cytosol] + GDP [cytosol] + H+ [cytosol] + Phosphate [cytosol] | several | - | WP_041652944.1 | -
FEENTER2tpp: Enterochelin transport2 via ABC system periplasm | ATP [cytosol] + Enterochelin [cytosol] + H2O [cytosol] → ADP [cytosol] + H+ [cytosol] + Phosphate [cytosol] + Enterochelin [periplasm] | several | - | WP_013602315.1 | -
FEENTERtpp: Enterochelin transport (secretion) | Enterochelin [cytosol] + H+ [periplasm] → H+ [cytosol] + Enterochelin [periplasm] | several | - | WP_013600077.1 or WP_013601911.1 | -
FUMt2_2pp: Fumarate transport via proton symport (2 H) (periplasm) | Fumarate [periplasm] + 2 H+ [periplasm] → Fumarate [cytosol] + 2 H+ [cytosol] | several | - | WP_013602552.1 | -
GLCNt2rpp: D-gluconate transport via proton symport, reversible (periplasm) | D-Gluconate [periplasm] + H+ [periplasm] ⇌ D-Gluconate [cytosol] + H+ [cytosol] | several | - | WP_013599568.1 or WP_013600224.1 | -
GLCt2pp: D-glucose transport in via proton symport (periplasm) | D-Glucose [periplasm] + H+ [periplasm] → D-Glucose [cytosol] + H+ [cytosol] | several | - | WP_013602793.1 | -
GLUt2rpp: L-glutamate transport via proton symport, reversible (periplasm) | L-Glutamate [periplasm] + H+ [periplasm] ⇌ L-Glutamate [cytosol] + H+ [cytosol] | several | - | WP_013600403.1 | -
GLUABUTt7pp: 4-aminobutyrate/glutamate antiport (periplasm) | 4-Aminobutanoate [cytosol] + L-Glutamate [periplasm] ⇌ L-Glutamate [cytosol] + 4-Aminobutanoate [periplasm] | several | - | - | -
ABUTt2pp: 4-aminobutyrate transport in via proton symport (periplasm) | 4-Aminobutanoate [periplasm] + H+ [periplasm] → 4-Aminobutanoate [cytosol] + H+ [cytosol] | several | - | WP_013600127.1 or WP_013602901.1 | -
GLYBt2pp: Glycine betaine transport via proton symport (periplasm) | Glycine betaine [periplasm] + H+ [periplasm] → Glycine betaine [cytosol] + H+ [cytosol] | several | - | WP_013599580.1 | -
GLYCLTt2rpp: Glycolate transport via proton symport, reversible (periplasm) | Glycolate [periplasm] + H+ [periplasm] ⇌ Glycolate [cytosol] + H+ [cytosol] | several | - | WP_013602076.1 | -
GLYCLTt4pp: Glycolate transport via sodium symport (periplasm) | Glycolate [periplasm] + Sodium [periplasm] → Glycolate [cytosol] + Sodium [cytosol] | several | - | WP_013600482.1 or WP_041652009.1 | -
GLYCtpp: Glycerol transport via channel (periplasm) | Glycerol [cytosol] ⇌ Glycerol [periplasm] | several | - | none (spontaneous) | -
GUAt2pp: Guanine transport in via proton symport (periplasm) | Guanine [periplasm] + H+ [periplasm] → Guanine [cytosol] + H+ [cytosol] | several | - | WP_013599649.1 | -
GUAtpp: Guanine transport via diffusion (periplasm) | Guanine [periplasm] ⇌ Guanine [cytosol] | several | - | - | -
H2Otpp: H2O transport via diffusion (periplasm) | H2O [periplasm] ⇌ H2O [cytosol] | several | - | WP_013601480.1 (can also be spontaneous) | -
HEXt2rpp: Hexanoate transport via proton symport, reversible (periplasm) | H+ [periplasm] + Hexanoate (n-C6:0) [periplasm] ⇌ H+ [cytosol] + Hexanoate (n-C6:0) [cytosol] | several | - | - | -
HISabcpp: L-histidine transport via ABC system (periplasm) | ATP [cytosol] + H2O [cytosol] + L-Histidine [periplasm] → ADP [cytosol] + H+ [cytosol] + L-Histidine [cytosol] + Phosphate [cytosol] | several | 3.6.3.21 | (WP_013601961.1 and WP_013602625.1) or (WP_013600307.1 and WP_013600308.1 and WP_013600309.1 and WP_041651998.1 and WP_085930062.1) | -
HISt2rpp: L-histidine reversible transport via proton symport (periplasm) | H+ [periplasm] + L-Histidine [periplasm] ⇌ H+ [cytosol] + L-Histidine [cytosol] | several | - | - | -
HXANt2pp: Hypoxanthine transport in via proton symport (periplasm) | H+ [periplasm] + Hypoxanthine [periplasm] → H+ [cytosol] + Hypoxanthine [cytosol] | several | - | WP_013599649.1 | -
LEUabcpp: L-leucine transport via ABC system (periplasm) | ATP [cytosol] + H2O [cytosol] + L-Leucine [periplasm] → ADP [cytosol] + H+ [cytosol] + L-Leucine [cytosol] + Phosphate [cytosol] | several | - | WP_013600307.1 and WP_013600308.1 and WP_013600309.1 and WP_041651998.1 and WP_085930062.1 | -
L_LACt2rpp: L-lactate reversible transport via proton symport (periplasm) | H+ [periplasm] + L-Lactate [periplasm] ⇌ H+ [cytosol] + L-Lactate [cytosol] | several | - | WP_013602076.1 | -
MALt2_2pp: Malate transport via proton symport (2 H) (periplasm) | 2 H+ [periplasm] + L-Malate [periplasm] → 2 H+ [cytosol] + L-Malate [cytosol] | several | - | WP_013602552.1 | -
MMETt2pp: S-methylmethionine permease (periplasm) | H+ [periplasm] + S-Methyl-L-methionine [periplasm] → H+ [cytosol] + S-Methyl-L-methionine [cytosol] | several | - | WP_013600231.1 | -
MNt2pp: Manganese (Mn+2) transport in via proton symport (periplasm) | H+ [periplasm] + Mn2+ [periplasm] → H+ [cytosol] + Mn2+ [cytosol] | several | - | WP_013603046.1 or (WP_013602199.1 and WP_013602200.1 and WP_041652278.1) | -
MSO3abcpp: Methanesulfonate transport via ABC system (periplasm) | ATP [cytosol] + H2O [cytosol] + Methanesulfonate [periplasm] → ADP [cytosol] + H+ [cytosol] + Methanesulfonate [cytosol] + Phosphate [cytosol] | several | - | WP_013600929.1 and WP_013602868.1 and WP_041653683.1 | -
M_XYLtpp: XYLtpp | M-Xylene [periplasm] ⇌ M-Xylene [cytosol] | several | - | - | -
OAAt2_2pp: Oxaloacetate transport via proton symport 2 H  periplasm | 2 H+ [periplasm] + Oxaloacetate [periplasm] → 2 H+ [cytosol] + Oxaloacetate [cytosol] | several | - | WP_013599315.1 or WP_013602552.1 | -
OROTt2_2pp: Orotate transport via proton symport (2 H) (periplasm) | 2 H+ [periplasm] + Orotate [periplasm] → 2 H+ [cytosol] + Orotate [cytosol] | several | - | WP_013602552.1 | -
PA120abcpp: Phosphatidate transport via ABC system (n-C12:0, periplasm) | ATP [cytosol] + H2O [cytosol] + 1,2-didodecanoyl-sn-glycerol 3-phosphate [cytosol] → ADP [cytosol] + H+ [cytosol] + Phosphate [cytosol] + 1,2-didodecanoyl-sn-glycerol 3-phosphate [periplasm] | several | - | WP_013599979.1 or WP_013600022.1 | -
PA140abcpp: Phosphatidate transport via ABC system (n-C14:0, periplasm) | ATP [cytosol] + H2O [cytosol] + 1,2-ditetradecanoyl-sn-glycerol 3-phosphate [cytosol] → ADP [cytosol] + H+ [cytosol] + Phosphate [cytosol] + 1,2-ditetradecanoyl-sn-glycerol 3-phosphate [periplasm] | several | - | WP_013599979.1 or WP_013600022.1 | -
PA141abcpp: Phosphatidate transport via ABC system (n-C14:1, periplasm) | ATP [cytosol] + H2O [cytosol] + 1,2-ditetradec-7-enoyl-sn-glycerol 3-phosphate [cytosol] → ADP [cytosol] + H+ [cytosol] + Phosphate [cytosol] + 1,2-ditetradec-7-enoyl-sn-glycerol 3-phosphate [periplasm] | several | - | WP_013599979.1 or WP_013600022.1 | -
PA160abcpp: Phosphatidate transport via ABC system (n-C16:0, periplasm) | ATP [cytosol] + H2O [cytosol] + 1,2-dihexadecanoyl-sn-glycerol 3-phosphate [cytosol] → ADP [cytosol] + H+ [cytosol] + Phosphate [cytosol] + 1,2-dihexadecanoyl-sn-glycerol 3-phosphate [periplasm] | several | - | WP_013599979.1 or WP_013600022.1 | -
PA161abcpp: Phosphatidate transport via ABC system (n-C16:1, periplasm) | ATP [cytosol] + H2O [cytosol] + 1,2-dihexadec-9-enoyl-sn-glycerol 3-phosphate [cytosol] → ADP [cytosol] + H+ [cytosol] + Phosphate [cytosol] + 1,2-dihexadec-9-enoyl-sn-glycerol 3-phosphate [periplasm] | several | - | WP_013599979.1 or WP_013600022.1 | -
PA180abcpp: Phosphatidate transport via ABC system (n-C18:0, periplasm) | ATP [cytosol] + H2O [cytosol] + 1,2-dioctadecanoyl-sn-glycerol 3-phosphate [cytosol] → ADP [cytosol] + H+ [cytosol] + Phosphate [cytosol] + 1,2-dioctadecanoyl-sn-glycerol 3-phosphate [periplasm] | several | - | WP_013599979.1 or WP_013600022.1 | -
PA181abcpp: Phosphatidate transport via ABC system (n-C18:1, periplasm) | ATP [cytosol] + H2O [cytosol] + 1,2-dioctadec-11-enoyl-sn-glycerol 3-phosphate [cytosol] → ADP [cytosol] + H+ [cytosol] + Phosphate [cytosol] + 1,2-dioctadec-11-enoyl-sn-glycerol 3-phosphate [periplasm] | several | - | WP_013599979.1 or WP_013600022.1 | -
PACt3: Phenylacetic acid transport via sodium symport MSF | Sodium [periplasm] + Phenylacetic acid [periplasm] ⇌ Sodium [cytosol] + Phenylacetic acid [cytosol] | several | - | - | -
PE120abcpp: Phosphatidylethanolamine transport via ABC system (n-C12:0, periplasm) | ATP [cytosol] + H2O [cytosol] + Phosphatidylethanolamine (didodecanoyl, n-C12:0) [cytosol] → ADP [cytosol] + H+ [cytosol] + Phosphate [cytosol] + Phosphatidylethanolamine (didodecanoyl, n-C12:0) [periplasm] | several | - | WP_013599979.1 or WP_013600022.1 or WP_013600884.1 | -
PE140abcpp: Phosphatidylethanolamine transport via ABC system (n-C14:0, periplasm) | ATP [cytosol] + H2O [cytosol] + Phosphatidylethanolamine (ditetradecanoyl, n-C14:0) [cytosol] → ADP [cytosol] + H+ [cytosol] + Phosphate [cytosol] + Phosphatidylethanolamine (ditetradecanoyl, n-C14:0) [periplasm] | several | - | WP_013599979.1 or WP_013600022.1 | -
PE141abcpp: Phosphatidylethanolamine transport via ABC system (n-C14:1, periplasm) | ATP [cytosol] + H2O [cytosol] + Phosphatidylethanolamine (ditetradec-7-enoyl, n-C14:1) [cytosol] → ADP [cytosol] + H+ [cytosol] + Phosphate [cytosol] + Phosphatidylethanolamine (ditetradec-7-enoyl, n-C14:1) [periplasm] | several | - | WP_013599979.1 or WP_013600022.1 | -
PE160abcpp: Phosphatidylethanolamine transport via ABC system (n-C16:0, periplasm) | ATP [cytosol] + H2O [cytosol] + Phosphatidylethanolamine (dihexadecanoyl, n-C16:0) [cytosol] → ADP [cytosol] + H+ [cytosol] + Phosphate [cytosol] + Phosphatidylethanolamine (dihexadecanoyl, n-C16:0) [periplasm] | several | - | WP_013599979.1 or WP_013600022.1 or WP_013600884.1 | -
PE161abcpp: Phosphatidylethanolamine transport via ABC system (n-C16:1, periplasm) | ATP [cytosol] + H2O [cytosol] + Phosphatidylethanolamine (dihexadec-9enoyl, n-C16:1) [cytosol] → ADP [cytosol] + H+ [cytosol] + Phosphate [cytosol] + Phosphatidylethanolamine (dihexadec-9enoyl, n-C16:1) [periplasm] | several | - | WP_013599979.1 or WP_013600022.1 or WP_013600884.1 | -
PE180abcpp: Phosphatidylethanolamine transport via ABC system (n-C18:0, periplasm) | ATP [cytosol] + H2O [cytosol] + Phosphatidylethanolamine (dioctadecanoyl, n-C18:0) [cytosol] → ADP [cytosol] + H+ [cytosol] + Phosphate [cytosol] + Phosphatidylethanolamine (dioctadecanoyl, n-C18:0) [periplasm] | several | - | WP_013599979.1 or WP_013600022.1 or WP_013600884.1 | -
PE181abcpp: Phosphatidylethanolamine transport via ABC system (n-C18:1, periplasm) | ATP [cytosol] + H2O [cytosol] + Phosphatidylethanolamine (dioctadec-11-enoyl, n-C18:1) [cytosol] → ADP [cytosol] + H+ [cytosol] + Phosphate [cytosol] + Phosphatidylethanolamine (dioctadec-11-enoyl, n-C18:1) [periplasm] | several | - | WP_013599979.1 or WP_013600022.1 or WP_013600884.1 | -
PG120abcpp: Phosphatidylglycerol transport via ABC system (n-C12:0, periplasm) | ATP [cytosol] + H2O [cytosol] + Phosphatidylglycerol (didodecanoyl, n-C12:0) [cytosol] → ADP [cytosol] + H+ [cytosol] + Phosphate [cytosol] + Phosphatidylglycerol (didodecanoyl, n-C12:0) [periplasm] | several | - | WP_013599979.1 or WP_013600022.1 | -
PG140abcpp: Phosphatidylglycerol transport via ABC system (n-C14:0, periplasm) | ATP [cytosol] + H2O [cytosol] + Phosphatidylglycerol (ditetradecanoyl, n-C14:0) [cytosol] → ADP [cytosol] + H+ [cytosol] + Phosphate [cytosol] + Phosphatidylglycerol (ditetradecanoyl, n-C14:0) [periplasm] | several | - | WP_013599979.1 or WP_013600022.1 | -
PG141abcpp: Phosphatidylglycerol transport via ABC system (n-C14:1, periplasm) | ATP [cytosol] + H2O [cytosol] + Phosphatidylglycerol (ditetradec-7-enoyl, n-C14:1) [cytosol] → ADP [cytosol] + H+ [cytosol] + Phosphate [cytosol] + Phosphatidylglycerol (ditetradec-7-enoyl, n-C14:1) [periplasm] | several | - | WP_013599979.1 or WP_013600022.1 | -
PG160abcpp: Phosphatidylglycerol transport via ABC system (n-C16:0, periplasm) | ATP [cytosol] + H2O [cytosol] + Phosphatidylglycerol (dihexadecanoyl, n-C16:0) [cytosol] → ADP [cytosol] + H+ [cytosol] + Phosphate [cytosol] + Phosphatidylglycerol (dihexadecanoyl, n-C16:0) [periplasm] | several | - | WP_013599979.1 or WP_013600022.1 | -
PG161abcpp: Phosphatidylglycerol transport via ABC system (n-C16:1, periplasm) | ATP [cytosol] + H2O [cytosol] + Phosphatidylglycerol (dihexadec-9-enoyl, n-C16:1) [cytosol] → ADP [cytosol] + H+ [cytosol] + Phosphate [cytosol] + Phosphatidylglycerol (dihexadec-9-enoyl, n-C16:1) [periplasm] | several | - | WP_013599979.1 or WP_013600022.1 | -
PG180abcpp: Phosphatidylglycerol transport via ABC system (n-C18:0, periplasm) | ATP [cytosol] + H2O [cytosol] + Phosphatidylglycerol (dioctadecanoyl, n-C18:0) [cytosol] → ADP [cytosol] + H+ [cytosol] + Phosphate [cytosol] + Phosphatidylglycerol (dioctadecanoyl, n-C18:0) [periplasm] | several | - | WP_013599979.1 or WP_013600022.1 | -
PG181abcpp: Phosphatidylglycerol transport via ABC system (n-C18:1, periplasm) | ATP [cytosol] + H2O [cytosol] + Phosphatidylglycerol (dioctadec-11-enoyl, n-C18:1) [cytosol] → ADP [cytosol] + H+ [cytosol] + Phosphate [cytosol] + Phosphatidylglycerol (dioctadec-11-enoyl, n-C18:1) [periplasm] | several | - | WP_013599979.1 or WP_013600022.1 | -
PGP160abcpp: Phosphatidylglycerophosphate transport via ABC system (n-C16:0, periplasm) | ATP [cytosol] + H2O [cytosol] + Phosphatidylglycerophosphate (dihexadecanoyl, n-C16:0) [cytosol] → ADP [cytosol] + H+ [cytosol] + Phosphate [cytosol] + Phosphatidylglycerophosphate (dihexadecanoyl, n-C16:0) [periplasm] | several | - | WP_013599979.1 or WP_013600022.1 or WP_013600884.1 | -
PGP180abcpp: Phosphatidylglycerophosphate transport via ABC system (n-C18:0, periplasm) | ATP [cytosol] + H2O [cytosol] + Phosphatidylglycerophosphate (dioctadecanoyl, n-C18:0) [cytosol] → ADP [cytosol] + H+ [cytosol] + Phosphate [cytosol] + Phosphatidylglycerophosphate (dioctadecanoyl, n-C18:0) [periplasm] | several | - | WP_013599979.1 or WP_013600022.1 or WP_013600884.1 | -
PHEMEabcpp: Protoheme transport via ABC system (periplasm) | ATP [cytosol] + H2O [cytosol] + Protoheme [cytosol] → ADP [cytosol] + H+ [cytosol] + Phosphate [cytosol] + Protoheme [periplasm] | several | 3.6.3.41 | - | -
PPAt2pp: H+/Propionate symporter (periplasm) | H+ [periplasm] + Propionate (n-C3:0) [periplasm] → H+ [cytosol] + Propionate (n-C3:0) [cytosol] | several | - | WP_041652009.1 | -
PPAt4pp: Na+/Propionate symporter (periplasm) | Sodium [periplasm] + Propionate (n-C3:0) [periplasm] → Sodium [cytosol] + Propionate (n-C3:0) [cytosol] | several | - | WP_041652009.1 | -
PROabcpp: L-proline transport via ABC system (periplasm) | ATP [cytosol] + H2O [cytosol] + L-Proline [periplasm] → ADP [cytosol] + H+ [cytosol] + Phosphate [cytosol] + L-Proline [cytosol] | several | - | WP_013600307.1 and WP_013600308.1 and WP_013600309.1 and WP_041651998.1 and WP_085930062.1 | -
PROt2rpp: L-proline reversible transport via proton symport (periplasm) | H+ [periplasm] + L-Proline [periplasm] ⇌ H+ [cytosol] + L-Proline [cytosol] | several | - | WP_013599580.1 or WP_013599633.1 | -
PROGLYabcpp: L-Prolinylglycine (Pro-Gly) transport via ABC system (periplasm) | ATP [cytosol] + H2O [cytosol] + L-Prolinylglycine [periplasm] → ADP [cytosol] + H+ [cytosol] + Phosphate [cytosol] + L-Prolinylglycine [cytosol] | several | - | (WP_013599845.1 and WP_013600205.1 and WP_013600783.1 and WP_013601459.1 and WP_013601626.1) or (WP_013600205.1 and WP_013600782.1 and WP_013600783.1 and WP_013601459.1 and WP_013601626.1) | -
PTRCabcpp: Putrescine transport via ABC system (periplasm) | ATP [cytosol] + H2O [cytosol] + Putrescine [periplasm] → ADP [cytosol] + H+ [cytosol] + Phosphate [cytosol] + Putrescine [cytosol] | several | 3.6.3.31 | WP_013600800.1 | -
PTRCt2pp: Putrescine transport in via proton symport | H+ [periplasm] + Putrescine [periplasm] → H+ [cytosol] + Putrescine [cytosol] | several | - | WP_013600131.1 | -
PYRt4pp: Pyruvate transport via sodium symport | Sodium [periplasm] + Pyruvate [periplasm] → Sodium [cytosol] + Pyruvate [cytosol] | several | - | WP_041652009.1 | -
RIBabcpp: D-ribose transport via ABC system (periplasm) | ATP [cytosol] + H2O [cytosol] + D-Ribose [periplasm] → ADP [cytosol] + H+ [cytosol] + Phosphate [cytosol] + D-Ribose [cytosol] | several | 3.6.3.17 | WP_013600193.1 | -
SALCHS4abcpp: Salmochelin S4 transport via ABC system periplasm | ATP [cytosol] + H2O [cytosol] + Salmochelin-S4 [cytosol] → ADP [cytosol] + H+ [cytosol] + Phosphate [cytosol] + Salmochelin-S4 [periplasm] | several | - | WP_013602315.1 | -
SERt2rpp: L-serine reversible transport via proton symport (periplasm) | H+ [periplasm] + L-Serine [periplasm] ⇌ H+ [cytosol] + L-Serine [cytosol] | several | - | - | -
SKMt2pp: Shikimate transport in via proton symport (periplasm) | H+ [periplasm] + Shikimate [periplasm] → H+ [cytosol] + Shikimate [cytosol] | several | - | WP_013600444.1 or WP_013601475.1 | -
TAURabcpp: Taurine transport via ABC system (periplasm) | ATP [cytosol] + H2O [cytosol] + Taurine [periplasm] → ADP [cytosol] + H+ [cytosol] + Phosphate [cytosol] + Taurine [cytosol] | several | 3.6.3.36 | WP_013600929.1 and WP_013602868.1 and WP_041653683.1 | -
URAt2pp: Uracil transport in via proton symport (periplasm) | H+ [periplasm] + Uracil [periplasm] → H+ [cytosol] + Uracil [cytosol] | several | - | WP_013599420.1 | -
URIt2pp: Uridine transport in via proton symport (periplasm) | H+ [periplasm] + Uridine [periplasm] ⇌ H+ [cytosol] + Uridine [cytosol] | several | - | - | -
VNLNpp: Vanillinproton symport transport | H+ [periplasm] + Vanillin [periplasm] ⇌ H+ [cytosol] + Vanillin [cytosol] | several | - | - | -
XYLUt2pp: L-xylulose transport in via proton symport (periplasm) | H+ [periplasm] + L-Xylulose [periplasm] → H+ [cytosol] + L-Xylulose [cytosol] | several | - | - | -
ASO4rt2rpp: Arsenate reversible transport via symport (periplasm) | H+ [periplasm] + Arsenate [periplasm] ⇌ Arsenate [cytosol] + H+ [cytosol] | several | - | WP_013599512.1 | -
ASO4t4pp: Arsenate transporter via sodium antiport (periplasm) | Arsenate [cytosol] + Sodium [periplasm] → Sodium [cytosol] + Arsenate [periplasm] | several | - | - | -
CITt3pp: Citrate transport out via proton antiport (periplasm) | Citrate [cytosol] + H+ [periplasm] → H+ [cytosol] + Citrate [periplasm] | several | - | - | -
CITt_kt: CITt kt | Citrate [periplasm] + H+ [periplasm] → Citrate [cytosol] + H+ [cytosol] | several | - | WP_013600428.1 | -
FE2Gabcpp: Iron (II) transport via ABC system (GTP) (periplasm) | GTP [cytosol] + H2O [cytosol] + Fe2+ [periplasm] → Fe2+ [cytosol] + GDP [cytosol] + H+ [cytosol] + Phosphate [cytosol] | several | - | WP_041652944.1 | -
FE2t4pp: Iron(II) transport out via antiport (periplasm) | Fe2+ [cytosol] + H+ [periplasm] + Potassium [periplasm] → H+ [cytosol] + Potassium [cytosol] + Fe2+ [periplasm] | several | - | - | -
GTHRDabc2pp: Glutathione export via ABC system (cytoplasm to periplasm) | ATP [cytosol] + Reduced glutathione [cytosol] + H2O [cytosol] → ADP [cytosol] + H+ [cytosol] + Phosphate [cytosol] + Reduced glutathione [periplasm] | several | - | WP_013600022.1 | -
GTHRDabcpp: Reduced glutathione via ABC system (periplasm) | ATP [cytosol] + H2O [cytosol] + Reduced glutathione [periplasm] → ADP [cytosol] + Reduced glutathione [cytosol] + H+ [cytosol] + Phosphate [cytosol] | several | - | WP_013601459.1 and WP_013601710.1 and WP_013601711.1 and WP_085930085.1 | -
LCTSt3ipp: Lactose transport via proton aniport (periplasm) | Lactose [cytosol] + H+ [periplasm] → H+ [cytosol] + Lactose [periplasm] | several | - | WP_013600064.1 or WP_013600577.1 | -
LCTStpp: Lactose transport via proton symport (periplasm) | H+ [periplasm] + Lactose [periplasm] ⇌ H+ [cytosol] + Lactose [cytosol] | several | - | - | -
LYSabcpp: L-lysine transport via ABC system (periplasm) | ATP [cytosol] + H2O [cytosol] + L-Lysine [periplasm] → ADP [cytosol] + H+ [cytosol] + L-Lysine [cytosol] + Phosphate [cytosol] | several | 3.6.3.21 | WP_013601961.1 and WP_013602625.1 | -
LYSt3pp: L-lysine transport out via proton antiport (cytoplasm to periplasm) | L-Lysine [cytosol] + H+ [periplasm] → H+ [cytosol] + L-Lysine [periplasm] | several | - | WP_013602783.1 | -
MELIBt2pp: Melibiose transport in via symport (periplasm) | H+ [periplasm] + Melibiose [periplasm] → H+ [cytosol] + Melibiose [cytosol] | several | - | WP_041652387.1 | -
MELIBt3ipp: Melibiose transport in via antiport (periplasm) | Melibiose [cytosol] + H+ [periplasm] → H+ [cytosol] + Melibiose [periplasm] | several | - | WP_013600064.1 or WP_013600577.1 | -
SUCCt2_2pp: Succinate transport via proton symport (2 H) (periplasm) | 2 H+ [periplasm] + Succinate [periplasm] → 2 H+ [cytosol] + Succinate [cytosol] | several | - | WP_013602552.1 | -
SUCCt3pp: Succinate transport out via proton antiport (periplasm) | Succinate [cytosol] + H+ [periplasm] → H+ [cytosol] + Succinate [periplasm] | several | - | - | -
THRt2pp: L-threonine efflux transport via proton antiport (periplasm) | L-Threonine [cytosol] + H+ [periplasm] → H+ [cytosol] + L-Threonine [periplasm] | several | - | WP_013599315.1 | -
THRt2rpp: L-threonine reversible transport via proton symport (periplasm) | H+ [periplasm] + L-Threonine [periplasm] ⇌ H+ [cytosol] + L-Threonine [cytosol] | several | - | - | -

Genes: WP_013602557.1, WP_013599539.1, WP_013600010.1, WP_013600693.1, WP_013601082.1, WP_013600127.1, WP_013602901.1, WP_013599585.1, WP_013602543.1, WP_013602545.1, WP_013602799.1, WP_013602552.1, WP_041652009.1, WP_013600482.1, WP_013602334.1, WP_013599764.1, WP_013599845.1, WP_013600205.1, WP_013600783.1, WP_013601459.1, WP_013601626.1, WP_013600782.1, WP_013602327.1, WP_013600064.1, WP_013600577.1, WP_013601961.1, WP_013602625.1, WP_013602774.1, WP_013599512.1, WP_013600403.1, WP_013602956.1, WP_013601164.1, WP_013601172.1, WP_013600428.1, WP_013599580.1, WP_041652472.1, WP_013602076.1, WP_013602166.1, WP_041652944.1, WP_013602315.1, WP_013600077.1, WP_013601911.1, WP_013599568.1, WP_013600224.1, WP_013602793.1, WP_013600022.1, WP_013601710.1, WP_013601711.1, WP_085930085.1, WP_013599649.1, WP_013601480.1, WP_013600307.1, WP_013600308.1, WP_013600309.1, WP_041651998.1, WP_085930062.1, WP_013602783.1, WP_041652387.1, WP_013600231.1, WP_013603046.1, WP_013602199.1, WP_013602200.1, WP_041652278.1, WP_013600929.1, WP_013602868.1, WP_041653683.1, WP_013599315.1, WP_013599979.1, WP_013600884.1, WP_013599633.1, WP_013600800.1, WP_013600131.1, WP_013600193.1, WP_013600444.1, WP_013601475.1, WP_013599420.1